Organism: Pseudomonas aeruginosa
Category: Metabolic
Propagated by homology from PW002082

## Summary
Thioredoxins are a class of proteins that are used in redox reactions, and are found in all living organisms. In humans, they respond to reactive oxygen species, while in plants they are important for growth, photosynthesis, flowering and seed formation. In E. coli, thioredoxins catalyze a number of redox reactions, and are important in stress response, as well as other functions. In this pathway, oxidized thioredoxin is reduced by thioredoxin reductase, in order to form reduced thioredoxin. This reaction also uses NADPH as a cofactor. Reduced thioredoxin then, as part of a redox reaction, acts as the oxidizing agent and converts an oxidized electron acceptor into a reduced electron acceptor. This then produces oxidized thioredoxin, which can be further reduced and reused in other redox reactions.

## Metabolites
Hydrogen Ion; NADP; NADPH; oxidized electron acceptor; oxidized thioredoxin; reduced electron acceptor; reduced thioredoxin

## Steps
1. oxidized thioredoxin + Hydrogen Ion + NADPH => reduced thioredoxin + NADP; catalysed by thioredoxin reductase; EC 1.8.1.9
2. reduced thioredoxin + oxidized electron acceptor => oxidized thioredoxin + reduced electron acceptor; spontaneous

Pathway: Thioredoxin Pathway (SMP0122248, PW123556)